# Protein biosynthesis > ribosome biogenesis > small ribosomal subunit (SSU) > SSU proteome > component RPS4

Organism: Triticum aestivum
Source: MapMan bin assignment (PLAZA 5.0)

Genes assigned to this bin (4):
- LOC123112799 (40S ribosomal protein S4)
- LOC123139883 (40S ribosomal protein S4-like)
- LOC123180528 (40S ribosomal protein S4)
- LOC123191404 (40S ribosomal protein S4)

Identifier: 17.1.3.1.5
Parent bin: Protein biosynthesis > ribosome biogenesis > small ribosomal subunit (SSU) > SSU proteome
